Riboflavin biosynthesis in Oceanobacillus iheyensis HTE831

Class: Cofactor biosynthesis. Proteins placed by automatic annotation (unreviewed entries).

Sub-pathway: 5-amino-6-(D-ribitylamino)uracil from GTP
Step 1 of 4: GTP cyclohydrolase II (EC 3.5.4.25). Genes: OB0424 (Q8ET40)
  GTP + 4 H2O = 2,5-diamino-6-hydroxy-4-(5-phosphoribosylamino)-pyrimidine + formate + 2 phosphate + 3 H(+) [RHEA:23704]
Step 2 of 4: diaminohydroxyphosphoribosylaminopyrimidine deaminase (EC 3.5.4.26); 5-amino-6-(5-phosphoribosylamino)uracil reductase (EC 1.1.1.193). Genes: OB0423 (Q8CXN3)
  2,5-diamino-6-hydroxy-4-(5-phosphoribosylamino)-pyrimidine + H2O + H(+) = 5-amino-6-(5-phospho-D-ribosylamino)uracil + NH4(+) [RHEA:21868]
  5-amino-6-(5-phospho-D-ribitylamino)uracil + NADP(+) = 5-amino-6-(5-phospho-D-ribosylamino)uracil + NADPH + H(+) [RHEA:17845]
